Carbohydrate metabolism > sucrose metabolism > degradation > fructose kinase
Eucalyptus grandis, MapMan bin assignment (PLAZA 5.0)

Identifier: 3.1.4.4
Parent bin: Carbohydrate metabolism > sucrose metabolism > degradation

Genes assigned to this bin (5):
- LOC104449704 (probable fructokinase-6, chloroplastic)
- LOC104434467 (probable fructokinase-1)
- Eucgr.A02851
- Eucgr.A02848
- LOC104424366 (probable fructokinase-7)
